Organism: Ricinus communis
Source: CastorbeanCyc enzyme list, placed on PMN pathways by enzyme name (computationally predicted pathway/genome database)

Reactions in order:
1. H+ + NADPH + pyridoxal <=> NADP+ + pyridoxine (EC 1.1.1.65)
   enzyme: pyridoxine 4-dehydrogenase, encoded by 30089.T000021, 29634.T000090, 30476.T000001
2. ATP + pyridoxine => H+ + ADP + pyridoxine 5'-phosphate (EC 2.7.1.35)
   no enzyme is linked to this step in the database
3. dioxygen + pyridoxine 5'-phosphate => hydrogen peroxide + pyridoxal 5'-phosphate (EC 1.4.3.5)
   enzyme: pyridoxine 5'-phosphate oxidase, encoded by 29908.T000168, 29742.T000021
4. ATP + pyridoxamine => H+ + ADP + pyridoxamine 5'-phosphate (EC 2.7.1.35)
   no enzyme is linked to this step in the database
5. dioxygen + H2O + pyridoxamine 5'-phosphate => ammonium + hydrogen peroxide + pyridoxal 5'-phosphate (EC 1.4.3.5)
   enzyme: pyridoxamine 5'-phosphate oxidase, encoded by 29908.T000168, 29742.T000021
6. pyridoxal + ATP => pyridoxal 5'-phosphate + H+ + ADP (EC 2.7.1.35)
   enzyme: pyridoxal kinase, encoded by 30099.T000112

Genes (6): 30089.T000021, 29634.T000090, 30476.T000001, 29908.T000168, 29742.T000021, 30099.T000112

This is the pathway pyridoxal 5'-phosphate salvage I

Identifier: PLPSAL-PWY
Synonyms: vitamin B6 salvage I
Pathway class: Vitamin B6 Biosynthesis
Evidence in the reference record: experimental

Summary (from the reference record of this pathway):
General background: Vitamin B6 (VB6) exists in various forms such as the vitamers pyridoxal, pyridoxine and pyridoxamine from which the corresponding phosphorylated derivatives are formed. The active form of vitamin B6, i.e. pyridoxal 5'-phosphate (PLP) is metabolized via two pathways, the de novo biosynthetic pathway and the salvage pathway (this pathway) [PMID 16157873] [PMID 17512961]. VB6 is of essential importance for the survival of any organism as it acts as coenzyme for many enzymes (e.g. transaminases, decarboxylases, dehydratases, racemases) involved in the metabolism of amino acids [PMID 2192609]. In addition, VB6 has been shown to possess a perceived anti-oxidative property which biological significance however remains to be determined [PMID 10687384]. Animals do not have the metabolic ability to biosynthesize VB6 and have to intake the vitamin in their diet. It has been a subject of research to evaluate the evolution of the biosynthesis of vitamin B6 and derivatives in eubacteria, archaebacteria, and eukaryotes indicating the dynamic nature of this pathway, retention of enzymes/reactions involved in the interconversion of a range of vitamers [PMID 10024608] and the resulting differentiation of heterotrophy among the various species [PMID 15483325]. About the pathway: The pyridoxal 5'-phosphate salvage pathway comprises two main reactions catalyzed by pyridoxal kinase (PK) and pyridoxine 5'-phosphate oxidase (PPOX). The former enzyme catalyzes the transfer of a phosphate group from ATP to the 5-hydroxyl group of the B6 vitamers pyridoxal, pyridoxine and pyridoxamine, hence creating either the final pyridoxal 5'-phosphate (PLP) or the phosphorylated intermediates of pyridoxine and pyridoxamine. The enzyme has been isolated from and partially characterized in Arabidopsis thaliana being shown a close similarity to the structure of the mammalian counterpart enzyme [PMID 12244454]. In addition, pyridoxal kinase from Arabidopsis also was shown to contribute to the regulation of Na(+) and K(+) homeostasis [PMID 11910005] and root hair development in Arabidopsis [PMID 12068103]. The 5'-phosphorylated intermediates of pyridoxine and pyridoxamine are substrates for the bifunctional pyridoxine (pyridoxamine) 5'-phosphate oxidase (PPOX) catalyzing their oxidative conversion to pyridoxal 5'-phosphate (PLP). Two isoforms of this enzyme had been partially purified and characterized from wheat expressing different preferences for either pyridoxine 5'- phosphate alone or for both pyridoxine and pyridoxamine 5'-phosphate [PMID 7138019]. The gene encoding PPOX has also been cloned from Arabidopsis, recombinant expressed and partially characterized. In contrary to pyridoxal kinase (PK) predicted to be a cytosolic protein [PMID 12068103] the gene encoding pyridoxine (pyridoxamine) 5'-phosphate oxidase carries a N-terminal plastidial targeting signal [PMID 17224143].
